# YPEL5
Organism: Homo sapiens

Predicted complexes listed under this subunit:
1. YPEL5, DMRTB1, SPON1, WARS2 [hu.MAP3]